Pathway: Inositol phosphate metabolism - Litchfieldia suaedae
KEGG pathway csua00562
Organism: Litchfieldia suaedae (Prokaryotes > Bacteria > Bacilli > Litchfieldia)
Derived from the reference map by orthology, which does not show that the pathway is active here.
Class: Metabolism > Carbohydrate metabolism

Reactions
1D-myo-Inositol 3-phosphate => myo-Inositol. 1D-myo-Inositol 3-phosphate + H2O <=> myo-Inositol + Orthophosphate (R01187, EC 3.1.3.25). Catalysed by myo-inositol-1(or 4)-monophosphatase: IM538_06200, IM538_10065, IM538_12085.
Inositol 1-phosphate => myo-Inositol. Inositol 1-phosphate + H2O <=> myo-Inositol + Orthophosphate (R01185, EC 3.1.3.25). Catalysed by myo-inositol-1(or 4)-monophosphatase: IM538_06200, IM538_10065, IM538_12085.
3-Oxopropanoate => Acetyl-CoA. 3-Oxopropanoate + CoA + NAD+ <=> Acetyl-CoA + CO2 + NADH + H+ (R00705, EC 1.2.1.18, 1.2.1.27). Catalysed by malonate-semialdehyde dehydrogenase (acetylating) / methylmalonate-semialdehyde dehydrogenase: IM538_12220.
3-Oxopropanoate => Acetyl-CoA. 3-Oxopropanoate + CoA + NADP+ <=> Acetyl-CoA + CO2 + NADPH + H+ (R00706, EC 1.2.1.18). Catalysed by malonate-semialdehyde dehydrogenase (acetylating) / methylmalonate-semialdehyde dehydrogenase: IM538_12220.
Glycerone phosphate => D-Glyceraldehyde 3-phosphate. D-Glyceraldehyde 3-phosphate <=> Glycerone phosphate (R01015, EC 5.3.1.1). Catalysed by triosephosphate isomerase (TIM): IM538_20790.
myo-Inositol 4-phosphate => myo-Inositol. myo-Inositol 4-phosphate + H2O <=> myo-Inositol + Orthophosphate (R01186, EC 3.1.3.25). Catalysed by myo-inositol-1(or 4)-monophosphatase: IM538_06200, IM538_10065, IM538_12085.
scyllo-Inositol <=> 2,4,6/3,5-Pentahydroxycyclohexanone. scyllo-Inositol + NADP+ <=> 2,4,6/3,5-Pentahydroxycyclohexanone + NADPH + H+ (R09954, EC 1.1.1.-). Catalysed by scyllo-inositol 2-dehydrogenase (NADP+): IM538_06540.
